Organism: Escherichia coli Nissle 1917
Source: ECOL316435-WGSCyc 22.0 (computationally predicted pathway/genome database)

Steps:
1. L-aspartate + ATP => L-aspartyl-4-phosphate + ADP (EC 2.7.2.4)
   enzyme: Aspartokinase, encoded by GNBM-4116, GNBM-3151, GNBM-3838
2. L-aspartyl-4-phosphate + NADPH + H+ => L-aspartate-semialdehyde + phosphate + NADP+ (EC 1.2.1.11)
   enzyme: Aspartate-semialdehyde dehydrogenase, encoded by GNBM-317, GNBM-3350
3. pyruvate + L-aspartate-semialdehyde => (4S)-4-hydroxy-2,3,4,5-tetrahydro-(2S)-dipicolinate + H2O + H+ (EC 4.3.3.7)
   enzyme: Dihydrodipicolinate synthase, encoded by GNBM-459, GNBM-1761, GNBM-4590
4. (4S)-4-hydroxy-2,3,4,5-tetrahydro-(2S)-dipicolinate + NADPH + H+ => (S)-2,3,4,5-tetrahydrodipicolinate + NADP+ + H2O (EC 1.17.1.8)
   enzyme: Dihydrodipicolinate reductase, encoded by GNBM-3123
5. H2O + (S)-2,3,4,5-tetrahydrodipicolinate + succinyl-CoA => N-succinyl-2-amino-6-ketopimelate + coenzyme A (EC 2.3.1.117)
   enzyme: 2,3,4,5-tetrahydropyridine-2,6-dicarboxylate N-succinyltransferase, encoded by GNBM-3690
6. L-glutamate + N-succinyl-2-amino-6-ketopimelate => 2-oxoglutarate + N-succinyl-L,L-2,6-diaminopimelate (EC 2.6.1.17)
   enzyme: Acetylornithine aminotransferase, encoded by GNBM-3267
7. H2O + N-succinyl-L,L-2,6-diaminopimelate => L,L-diaminopimelate + succinate (EC 3.5.1.18)
   enzyme: N-succinyl-L,L-diaminopimelate desuccinylase, encoded by GNBM-452
8. L,L-diaminopimelate => meso-diaminopimelate (EC 5.1.1.7)
   enzyme: Diaminopimelate epimerase, encoded by GNBM-3597
9. H+ + meso-diaminopimelate => CO2 + L-lysine (EC 4.1.1.20)
   enzyme: Diaminopimelate decarboxylase, encoded by GNBM-2928

Genes (14): GNBM-4116, GNBM-3151, GNBM-3838, GNBM-317, GNBM-3350, GNBM-459, GNBM-1761, GNBM-4590, GNBM-3123, GNBM-3690, GNBM-3267, GNBM-452, GNBM-3597, GNBM-2928

The pathway described above is: lysine biosynthesis I

Identifier: DAPLYSINESYN-PWY
Synonyms: lysine and diaminopimelate biosynthesis
Pathway class: L-lysine Biosynthesis
Part of: superpathway of lysine, threonine and methionine biosynthesis I
Linked pathways: L-aspartate-semialdehyde -> homoserine biosynthesis
Evidence: computational
